Coenzyme A biosynthesis in Aeromicrobium flavum

Class: Cofactor biosynthesis. Proteins placed by automatic annotation (unreviewed entries).

Sub-pathway: CoA from (R)-pantothenate
Step 1 of 5: pantothenate kinase (EC 2.7.1.33). Genes: coaA (AFL01nite_06160, A0A512HS61), coaX (AFL01nite_08160, A0A512HSR0)
  (R)-pantothenate + ATP = (R)-4'-phosphopantothenate + ADP + H(+) [RHEA:16373]
Step 3 of 5: phosphopantothenoylcysteine decarboxylase (EC 4.1.1.36); phosphopantothenate--cysteine ligase (CTP) (EC 6.3.2.5). Genes: coaBC (AFL01nite_04300, A0A512HRM0)
  N-[(R)-4-phosphopantothenoyl]-L-cysteine + H(+) = (R)-4'-phosphopantetheine + CO2 [RHEA:16793]
  (R)-4'-phosphopantothenate + L-cysteine + CTP = N-[(R)-4-phosphopantothenoyl]-L-cysteine + CMP + diphosphate + H(+) [RHEA:19397]
Step 4 of 5: pantetheine-phosphate adenylyltransferase (EC 2.7.7.3). Genes: coaD (AFL01nite_18320, A0A512HVQ6)
  (R)-4'-phosphopantetheine + ATP + H(+) = 3'-dephospho-CoA + diphosphate [RHEA:19801]
Step 5 of 5: dephospho-CoA kinase (EC 2.7.1.24). Genes: coaE (AFL01nite_26420, A0A512HXY8)
  3'-dephospho-CoA + ATP = ADP + CoA + H(+) [RHEA:18245]
